# Toll-like receptor signaling pathway - Scomber japonicus (chub mackerel)
KEGG pathway sjo04620
Organism: Scomber japonicus (chub mackerel) (Eukaryotes > Animals > Fishes > other Teleostei)
Derived from the reference map by orthology, which does not show that the pathway is active here.
Class: Organismal Systems > Immune system

## Interactions and regulation (reference wiring, genes placed by orthology)
tlr1 binds tlr18/128379964 [TLR2]/128384059 [TLR2].
tlr18/128379964 [TLR2]/128384059 [TLR2] activates rac1a/128378498 [RAC1] and the complex of myd88 + tollip + tirap.
rac1a/128378498 [RAC1] activates pik3cd group (pik3cd, pik3cb, pik3ca, pik3r2, pik3r1, 128368727 [PIK3CA_B_D], zgc:158659, 128362253 [PIK3R1_2_3], 128362334 [PIK3R1_2_3], 128368529 [PIK3R1_2_3]).
pik3cd group indirectly activates akt2 group (akt2, akt3a, akt3b, akt1, 128371932 [AKT]).
akt2 group indirectly activates nfkb1/rela.
nfkb1/rela induces expression of tnfa, 128364550 [IL1B] group (128364550 [IL1B], 128364850 [IL1B], 128364851 [IL1B], 128364852 [IL1B]), 128373710 [IL6], il12ba group (il12ba, il12b2, il12bb, 128359922 [IL12A], 128369638 [IL12A]), cxcl19/128377716 [IL8] and 128358854 [CCL4].
128353497 [TLR6] binds tlr18/128379964 [TLR2]/128384059 [TLR2].
myd88 activates fadd and the complex of irak1 + irak4.
fadd activates casp10 group (casp10, casp8, 128369370 [CASP8], 128369371 [CASP8], 128369372 [CASP8], 128369579 [CASP8], 128369580 [CASP8], 128379498 [CASP8]).
The complex of irak1 + irak4 activates traf6.
traf6 activates map3k7/128375393 [MAP3K7] and irf5.
map3k7/128375393 [MAP3K7] activates ikbkb, map2k6/128378855 [MAP2K6] and map2k4a/map2k4b/map2k7 by phosphorylation.
ikbkb phosphorylates nfkbiab/nfkbiaa.
nfkbiab/nfkbiaa inhibits nfkb1/rela.
map2k4a/map2k4b/map2k7 phosphorylates mapk9 group (mapk9, mapk8a, mapk10, mapk8b).
mapk9 group phosphorylates fosaa group (fosaa, jun, june, 128368559 [JUN]).
fosaa group induces expression of tnfa, 128364550 [IL1B] group, 128373710 [IL6], il12ba group, cxcl19/128377716 [IL8] and 128358854 [CCL4].
map2k6/128378855 [MAP2K6] phosphorylates mapk11 group (mapk11, mapk12b, mapk14b, mapk13, mapk14a, mapk12a, zgc:171775).
mapk11 group activates fosaa group.
irf5 induces expression of tnfa, 128364550 [IL1B] group, 128373710 [IL6], il12ba group, cxcl19/128377716 [IL8] and 128381469 [IFNA] group (128381469 [IFNA], 128381470 [IFNA], 128381471 [IFNA], 128381473 [IFNA], 128381474 [IFNA], 128381876 [IFNA]).
irf5 is linked to 128358854 [CCL4] (relation type not given).
The complex of myd88 + tirap activates traf6.
tab1 binds tab2 and map3k7/128375393 [MAP3K7].
The complex of ikbkb + 128372978 [IKBKA]/128381630 [IKBKA] + ikbkg activates nfkb1.
ripk1l inhibits traf6.
map3k8 inhibits nfkb1.
map3k8 phosphorylates map2k1/map2k2a.
map2k1/map2k2a phosphorylates mapk1/mapk3.
mapk1/mapk3 activates fosaa group.
tlr3 activates ticam1.
ticam1 activates traf3 and the complex of traf6 + ripk1l.
The complex of traf6 + ripk1l activates map3k7/128375393 [MAP3K7].
traf3 activates the complex of tbk1 + ikbke.
The complex of tbk1 + ikbke activates irf7 and irf3 by phosphorylation.
irf7 induces expression of 128381469 [IFNA] group.
irf3 induces expression of cd40/128366271 [TNFRSF5], 128359962 [CD86], 128365224 [CXCL11] and 128373014 [CXCL9].
tlr9/tlr7/128368176 [TLR8] binds myd88.
myd88 activates irak1.
irak4 binds traf6.
irak4 activates irak1 by phosphorylation.
irak1 activates irf7 by phosphorylation.
traf6 activates irf7 by phosphorylation.
128372978 [IKBKA]/128381630 [IKBKA] phosphorylates irf7.
128381469 [IFNA] group activates 128368304 [IFNAR2].
128368304 [IFNAR2] activates jak1 and tyk2.
tyk2 activates the complex of irf9 + stat2 + stat1a/128367733 [STAT1].
The complex of irf9 + stat2 + stat1a/128367733 [STAT1] induces expression of 128365224 [CXCL11].
jak1 activates the complex of irf9 + stat2 + stat1a/128367733 [STAT1].
stat1a/128367733 [STAT1] induces expression of 128373014 [CXCL9].

## Genes
pik3cd (128357418): phosphatidylinositol 4,5-bisphosphate 3-kinase catalytic subunit delta isoform [K00922; EC 2.7.1.153]
pik3cb (128360701): phosphatidylinositol 4,5-bisphosphate 3-kinase catalytic subunit beta isoform [K00922; EC 2.7.1.153]
pik3ca (128361329): phosphatidylinositol 4,5-bisphosphate 3-kinase catalytic subunit alpha isoform [K00922; EC 2.7.1.153]
128368727: phosphatidylinositol 4,5-bisphosphate 3-kinase catalytic subunit alpha isoform [K00922; EC 2.7.1.153]
zgc:158659 (128384054): phosphatidylinositol 4,5-bisphosphate 3-kinase catalytic subunit alpha isoform [K00922; EC 2.7.1.153]
128365726: cathepsin K-like [K01371; EC 3.4.22.38]
128366917: procathepsin L-like [K01371; EC 3.4.22.38]
128373690: procathepsin L-like [K01371; EC 3.4.22.38]
fadd (128358553): FAS-associated death domain protein [K02373]
nfkb1 (128363235): nuclear factor NF-kappa-B p105 subunit [K02580]
128362253: phosphoinositide-3-kinase regulatory subunit alpha/beta/delta [K02649]
128362334: phosphoinositide-3-kinase regulatory subunit alpha/beta/delta [K02649]
128368529: phosphoinositide-3-kinase regulatory subunit alpha/beta/delta [K02649]
pik3r2 (128369279): phosphatidylinositol 3-kinase regulatory subunit beta [K02649]
pik3r1 (128380785): phosphatidylinositol 3-kinase regulatory subunit alpha isoform X1 [K02649]
ripk1l (128369224): receptor-interacting serine\/threonine-protein kinase 1 isoform X1 [K02861; EC 2.7.11.1]
tnfa (128374748): tumor necrosis factor a (TNF superfamily, member 2) [K03156]
cd40 (128358014): tumor necrosis factor receptor superfamily member 5 [K03160]
128366271: tumor necrosis factor receptor superfamily member 5 [K03160]
traf3 (128375575): TNF receptor-associated factor 3 [K03174]
traf6 (128382417): TNF receptor-associated factor 6 [K03175; EC 2.3.2.27]
map2k1 (128359279): dual specificity mitogen-activated protein kinase kinase 1 [K04368; EC 2.7.12.2]
map2k2a (128361721): dual specificity mitogen-activated protein kinase kinase 2a [K04369; EC 2.7.12.2]
mapk1 (128364483): mitogen-activated protein kinase 1 [K04371; EC 2.7.11.24]
mapk3 (128378997): mitogen-activated protein kinase 3 [K04371; EC 2.7.11.24]
fosaa (128375379): protein c-Fos [K04379]
128378498: Ras-related C3 botulinum toxin substrate 1 [K04392]
rac1a (128381253): Ras-related C3 botulinum toxin substrate 1 [K04392]
casp10 (128368396): caspase-8 isoform X1 [K04398; EC 3.4.22.61]
casp8 (128369365): caspase-8 [K04398; EC 3.4.22.61]
128369370: caspase-8-like [K04398; EC 3.4.22.61]
128369371: caspase-8-like [K04398; EC 3.4.22.61]
128369372: caspase-8-like [K04398; EC 3.4.22.61]
128369579: caspase-8-like [K04398; EC 3.4.22.61]
128369580: caspase-8-like [K04398; EC 3.4.22.61]
128379498: caspase-8-like [K04398; EC 3.4.22.61]
tab1 (128374267): TAK1-binding protein 1 [K04403]
tab2 (128377212): TAK1-binding protein 2 [K04404]
map3k8 (128382266): mitogen-activated protein kinase kinase kinase 8 [K04415; EC 2.7.11.25]
128375393: mitogen-activated protein kinase kinase kinase 7-like isoform X1 [K04427; EC 2.7.11.25]
map3k7 (128376681): mitogen-activated protein kinase kinase kinase 7 [K04427; EC 2.7.11.25]
map2k4a (128378694): dual specificity mitogen-activated protein kinase kinase 4a isoform X1 [K04430; EC 2.7.12.2]
map2k4b (128381649): dual specificity mitogen-activated protein kinase kinase 4b isoform X1 [K04430; EC 2.7.12.2]
map2k7 (128364664): dual specificity mitogen-activated protein kinase kinase 7 isoform X1 [K04431; EC 2.7.12.2]
128378855: dual specificity mitogen-activated protein kinase kinase 6-like [K04433; EC 2.7.12.2]
map2k6 (128381286): dual specificity mitogen-activated protein kinase kinase 6 isoform X1 [K04433; EC 2.7.12.2]
mapk9 (128362500): mitogen-activated protein kinase 9 [K04440; EC 2.7.11.24]
mapk8a (128372422): mitogen-activated protein kinase 8 isoform X1 [K04440; EC 2.7.11.24]
mapk10 (128380720): mitogen-activated protein kinase 10 isoform X1 [K04440; EC 2.7.11.24]
mapk8b (128380895): mitogen-activated protein kinase 8 isoform X1 [K04440; EC 2.7.11.24]
mapk11 (128353352): mitogen-activated protein kinase 11 [K04441; EC 2.7.11.24]
mapk12b (128353353): mitogen-activated protein kinase 12b [K04441; EC 2.7.11.24]
mapk14b (128356300): mitogen-activated protein kinase 14B isoform X1 [K04441; EC 2.7.11.24]
zgc:171775 (128356751): STKc_p38 domain-containing protein [K04441; EC 2.7.11.24]
mapk13 (128357032): mitogen-activated protein kinase 13 [K04441; EC 2.7.11.24]
mapk14a (128357953): mitogen-activated protein kinase 14A isoform X1 [K04441; EC 2.7.11.24]
mapk12a (128358284): mitogen-activated protein kinase 12 [K04441; EC 2.7.11.24]
jun (128362425): transcription factor AP-1 [K04448]
128368559: transcription factor Jun-like [K04448]
june (128380084): junE proto-oncogene, AP-1 transcription factor subunit [K04448]
akt2 (128360590): RAC-beta serine/threonine-protein kinase [K04456; EC 2.7.11.1]
128371932: RAC-beta serine\/threonine-protein kinase-like [K04456; EC 2.7.11.1]
akt3a (128372947): RAC-gamma serine/threonine-protein kinase [K04456; EC 2.7.11.1]
akt3b (128374961): LOW QUALITY PROTEIN: RAC-gamma serine/threonine-protein kinase [K04456; EC 2.7.11.1]
akt1 (128375416): RAC-alpha serine/threonine-protein kinase [K04456; EC 2.7.11.1]
128372978: inhibitor of nuclear factor kappa-B kinase subunit alpha-like isoform X1 [K04467; EC 2.7.11.10]
128381630: inhibitor of nuclear factor kappa-B kinase subunit alpha-like [K04467; EC 2.7.11.10]
128364550: interleukin-1 beta-like [K04519]
128364850: uncharacterized protein LOC128364850 [K04519]
128364851: interleukin-1 beta-like [K04519]
128364852: interleukin-1 beta-like [K04519]
irf9 (128382277): interferon regulatory factor 9 [K04693]
myd88 (128382440): myeloid differentiation primary response protein MyD88 [K04729]
irak1 (128357703): interleukin-1 receptor-associated kinase 1 [K04730; EC 2.7.11.1]
irak4 (128358636): interleukin-1 receptor-associated kinase 4 [K04733; EC 2.7.11.1]
nfkbiab (128375182): nuclear factor of kappa light polypeptide gene enhancer in B-cells inhibitor, alpha b [K04734]
nfkbiaa (128376728): nuclear factor of kappa light polypeptide gene enhancer in B-cells inhibitor, alpha a [K04734]
rela (128383999): transcription factor p65 isoform X1 [K04735]
128368304: interferon receptor 2 [K05131]
tlr1 (128362966): toll-like receptor 1 [K05398]
bpifcl (128356756): lipopolysaccharide-binding protein [K05399]
tlr3 (128374186): toll-like receptor 3 [K05401]
tollip (128355501): toll-interacting protein [K05402]
tirap (128359838): toll-interleukin 1 receptor (TIR) domain-containing adaptor protein [K05403]
tlr9 (128357604): toll-like receptor 7 [K05404]
tlr7 (128368174): toll-like receptor 7 [K05404]
128373710: interleukin-6-like [K05405]
128359922: interleukin-12 subunit alpha-like [K05406]
128369638: interleukin-12 subunit alpha-like [K05406]
tbk1 (128385125): LOW QUALITY PROTEIN: serine/threonine-protein kinase TBK1 [K05410; EC 2.7.11.10]
irf3 (128381200): interferon regulatory factor 3 [K05411]
128359962: T-lymphocyte activation antigen CD80-like [K05413]
128381469: interferon a3-like [K05414]
128381470: interferon a3-like [K05414]
128381471: interferon a3-like [K05414]
128381473: interferon a3-like [K05414]
128381474: interferon a3-like [K05414]
128381876: interferon a3-like [K05414]
128373014: platelet basic protein-like [K05416]
il12ba (128363354): interleukin 12Ba [K05425]
il12b2 (128364895): interleukin-12 subunit beta [K05425]
il12bb (128370876): interleukin-12 subunit beta [K05425]
ticam1 (128369302): toll-like receptor adapter molecule 1 [K05842]
ikbkb (128364098): inhibitor of nuclear factor kappa-B kinase subunit beta [K07209; EC 2.7.11.10]
ikbkg (128357039): inhibitor of nuclear factor kappa-B kinase subunit gamma [K07210]
ikbke (128356254): inhibitor of nuclear factor kappa-B kinase subunit epsilon [K07211; EC 2.7.11.10]
irf5 (128385141): interferon regulatory factor 5 [K09446]
irf7 (128359224): interferon regulatory factor 7 [K09447]
128377716: permeability factor 2-like [K10030]
cxcl19 (128383961): C-X-C motif chemokine 19 [K10030]
tlr18 (128366894): toll-like receptor 18 [K10159]
128379964: toll-like receptor 2 [K10159]
128384059: toll-like receptor 2 [K10159]
128353497: toll-like receptor 1 [K10169]
128368176: toll-like receptor 8 [K10170]
jak1 (128362384): tyrosine-protein kinase JAK1 isoform X1 [K11217; EC 2.7.10.2]
tyk2 (128379141): non-receptor tyrosine-protein kinase TYK2 isoform X1 [K11219; EC 2.7.10.2]
stat1a (128354436): signal transducer and activator of transcription 1a isoform X1 [K11220]
128367733: signal transducer and activator of transcription 1-alpha/beta-like [K11220]
stat2 (128355051): signal transducer and activator of transcription 2 [K11221]
128365224: C-X-C motif chemokine 9-like [K12672]
128358854: monocyte chemotactic protein 1B-like [K12964]
